L-threonine degradation via oxydo-reductase pathway in Xenorhabdus eapokensis

Class: Amino-acid degradation. Proteins placed by automatic annotation (unreviewed entries).

Sub-pathway: glycine from L-threonine
Step 1 of 2: L-threonine 3-dehydrogenase (EC 1.1.1.103). Genes: tdh (Xedl_03110, A0A1Q5TKY6)
  L-threonine + NAD(+) = (2S)-2-amino-3-oxobutanoate + NADH + H(+) [RHEA:13161]
Step 2 of 2: glycine C-acetyltransferase (EC 2.3.1.29). Genes: kbl (Xedl_03109, A0A1Q5TKX3)
  glycine + acetyl-CoA = (2S)-2-amino-3-oxobutanoate + CoA [RHEA:20736]
